A KEGG organism pathway
Organism: Citrifermentans bemidjiense (Prokaryotes > Bacteria > Thermodesulfobacteriota > Citrifermentans)
Projected from a reference pathway through KEGG orthologs, so not all of it need apply to this organism.

## Reaction sequence 1
(1) Acetyl-[acyl-carrier protein] + Malonyl-[acyl-carrier protein] => Acetoacetyl-[acp]. Acetyl-[acyl-carrier protein] + Malonyl-[acyl-carrier protein] <=> Acetoacetyl-[acp] + CO2 + Acyl-carrier protein (R04355, EC 2.3.1.179). Catalysed by 3-oxoacyl-[acyl-carrier-protein] synthase II: fabF-2 (Gbem_3104).
(2) Acetoacetyl-[acp] <=> (3R)-3-Hydroxybutanoyl-[acyl-carrier protein]. (3R)-3-Hydroxybutanoyl-[acyl-carrier protein] + NADP+ <=> Acetoacetyl-[acp] + NADPH + H+ (R04533, EC 1.1.1.100). Catalysed by 3-oxoacyl-[acyl-carrier protein] reductase: fabG-3 (Gbem_1433), fabG-2 (Gbem_3106).
(3) (3R)-3-Hydroxybutanoyl-[acyl-carrier protein] <=> But-2-enoyl-[acyl-carrier protein]. (3R)-3-Hydroxybutanoyl-[acyl-carrier protein] <=> But-2-enoyl-[acyl-carrier protein] + H2O (R04428, EC 4.2.1.59). Catalysed by 3-hydroxyacyl-[acyl-carrier-protein] dehydratase: fabZ (Gbem_0842).
(4) But-2-enoyl-[acyl-carrier protein] <=> Butyryl-[acp]. Butyryl-[acp] + NAD+ <=> But-2-enoyl-[acyl-carrier protein] + NADH + H+ (R04429, EC 1.3.1.9). Catalysed by enoyl-[acyl-carrier protein] reductase I: fabI (Gbem_2814). Alternatively: Butyryl-[acp] + NADP+ <=> But-2-enoyl-[acyl-carrier protein] + NADPH + H+ (R04430, EC 1.3.1.10). Catalysed by enoyl-[acyl-carrier protein] reductase I: fabI.
(5) Butyryl-[acp] + Malonyl-[acyl-carrier protein] => 3-Oxohexanoyl-[acp]. Butyryl-[acp] + Malonyl-[acyl-carrier protein] <=> 3-Oxohexanoyl-[acp] + CO2 + Acyl-carrier protein (R04952, EC 2.3.1.179). Catalysed by 3-oxoacyl-[acyl-carrier-protein] synthase II: fabF-2.
(6) 3-Oxohexanoyl-[acp] <=> (3R)-3-Hydroxyhexanoyl-[acyl-carrier protein]. (3R)-3-Hydroxyhexanoyl-[acyl-carrier protein] + NADP+ <=> 3-Oxohexanoyl-[acp] + NADPH + H+ (R04953, EC 1.1.1.100). Catalysed by 3-oxoacyl-[acyl-carrier protein] reductase: fabG-3, fabG-2.
(7) (3R)-3-Hydroxyhexanoyl-[acyl-carrier protein] <=> trans-Hex-2-enoyl-[acp]. (3R)-3-Hydroxyhexanoyl-[acyl-carrier protein] <=> trans-Hex-2-enoyl-[acp] + H2O (R04954, EC 4.2.1.59). Catalysed by 3-hydroxyacyl-[acyl-carrier-protein] dehydratase: fabZ.
(8) trans-Hex-2-enoyl-[acp] <=> Hexanoyl-[acp]. Hexanoyl-[acp] + NAD+ <=> trans-Hex-2-enoyl-[acp] + NADH + H+ (R04955, EC 1.3.1.9). Catalysed by enoyl-[acyl-carrier protein] reductase I: fabI. Alternatively: Hexanoyl-[acp] + NADP+ <=> trans-Hex-2-enoyl-[acp] + NADPH + H+ (R04956, EC 1.3.1.10). Catalysed by enoyl-[acyl-carrier protein] reductase I: fabI.
(9) Hexanoyl-[acp] + Malonyl-[acyl-carrier protein] => 3-Oxooctanoyl-[acp]. Hexanoyl-[acp] + Malonyl-[acyl-carrier protein] <=> 3-Oxooctanoyl-[acp] + CO2 + Acyl-carrier protein (R04957, EC 2.3.1.179). Catalysed by 3-oxoacyl-[acyl-carrier-protein] synthase II: fabF-2.
(10) 3-Oxooctanoyl-[acp] <=> (3R)-3-Hydroxyoctanoyl-[acyl-carrier protein]. (3R)-3-Hydroxyoctanoyl-[acyl-carrier protein] + NADP+ <=> 3-Oxooctanoyl-[acp] + NADPH + H+ (R04536, EC 1.1.1.100). Catalysed by 3-oxoacyl-[acyl-carrier protein] reductase: fabG-3, fabG-2.
(11) (3R)-3-Hydroxyoctanoyl-[acyl-carrier protein] <=> trans-Oct-2-enoyl-[acp]. (3R)-3-Hydroxyoctanoyl-[acyl-carrier protein] <=> trans-Oct-2-enoyl-[acp] + H2O (R04537, EC 4.2.1.59). Catalysed by 3-hydroxyacyl-[acyl-carrier-protein] dehydratase: fabZ.
(12) trans-Oct-2-enoyl-[acp] <=> Octanoyl-[acp]. Octanoyl-[acp] + NAD+ <=> trans-Oct-2-enoyl-[acp] + NADH + H+ (R04958, EC 1.3.1.9). Catalysed by enoyl-[acyl-carrier protein] reductase I: fabI. Alternatively: Octanoyl-[acp] + NADP+ <=> trans-Oct-2-enoyl-[acp] + NADPH + H+ (R04959, EC 1.3.1.10). Catalysed by enoyl-[acyl-carrier protein] reductase I: fabI.
(13) Octanoyl-[acp] + Malonyl-[acyl-carrier protein] => 3-Oxodecanoyl-[acp]. Octanoyl-[acp] + Malonyl-[acyl-carrier protein] <=> 3-Oxodecanoyl-[acp] + CO2 + Acyl-carrier protein (R04960, EC 2.3.1.179). Catalysed by 3-oxoacyl-[acyl-carrier-protein] synthase II: fabF-2.
(14) 3-Oxodecanoyl-[acp] <=> (3R)-3-Hydroxydecanoyl-[acyl-carrier protein]. (3R)-3-Hydroxydecanoyl-[acyl-carrier protein] + NADP+ <=> 3-Oxodecanoyl-[acp] + NADPH (R04534, EC 1.1.1.100). Catalysed by 3-oxoacyl-[acyl-carrier protein] reductase: fabG-3, fabG-2.
(15) (3R)-3-Hydroxydecanoyl-[acyl-carrier protein] <=> trans-Dec-2-enoyl-[acp]. (3R)-3-Hydroxydecanoyl-[acyl-carrier protein] <=> trans-Dec-2-enoyl-[acp] + H2O (R04535, EC 4.2.1.59). Catalysed by 3-hydroxyacyl-[acyl-carrier-protein] dehydratase: fabZ.
(16) trans-Dec-2-enoyl-[acp] <=> Decanoyl-[acp]. Decanoyl-[acp] + NAD+ <=> trans-Dec-2-enoyl-[acp] + NADH + H+ (R04961, EC 1.3.1.9). Catalysed by enoyl-[acyl-carrier protein] reductase I: fabI. Alternatively: Decanoyl-[acp] + NADP+ <=> trans-Dec-2-enoyl-[acp] + NADPH + H+ (R04962, EC 1.3.1.10). Catalysed by enoyl-[acyl-carrier protein] reductase I: fabI.
(17) Decanoyl-[acp] + Malonyl-[acyl-carrier protein] => 3-Oxododecanoyl-[acp]. Decanoyl-[acp] + Malonyl-[acyl-carrier protein] <=> 3-Oxododecanoyl-[acp] + CO2 + Acyl-carrier protein (R04963, EC 2.3.1.179). Catalysed by 3-oxoacyl-[acyl-carrier-protein] synthase II: fabF-2.
(18) 3-Oxododecanoyl-[acp] <=> (3R)-3-Hydroxydodecanoyl-[acyl-carrier protein]. (3R)-3-Hydroxydodecanoyl-[acyl-carrier protein] + NADP+ <=> 3-Oxododecanoyl-[acp] + NADPH + H+ (R04964, EC 1.1.1.100). Catalysed by 3-oxoacyl-[acyl-carrier protein] reductase: fabG-3, fabG-2.
(19) (3R)-3-Hydroxydodecanoyl-[acyl-carrier protein] <=> trans-Dodec-2-enoyl-[acp]. (3R)-3-Hydroxydodecanoyl-[acyl-carrier protein] <=> trans-Dodec-2-enoyl-[acp] + H2O (R04965, EC 4.2.1.59). Catalysed by 3-hydroxyacyl-[acyl-carrier-protein] dehydratase: fabZ.
(20) trans-Dodec-2-enoyl-[acp] <=> Dodecanoyl-[acyl-carrier protein]. Dodecanoyl-[acyl-carrier protein] + NAD+ <=> trans-Dodec-2-enoyl-[acp] + NADH + H+ (R04724, EC 1.3.1.9). Catalysed by enoyl-[acyl-carrier protein] reductase I: fabI. Alternatively: Dodecanoyl-[acyl-carrier protein] + NADP+ <=> trans-Dodec-2-enoyl-[acp] + NADPH + H+ (R04725, EC 1.3.1.10). Catalysed by enoyl-[acyl-carrier protein] reductase I: fabI.
(21) Dodecanoyl-[acyl-carrier protein] + Malonyl-[acyl-carrier protein] => 3-Oxotetradecanoyl-[acp]. Dodecanoyl-[acyl-carrier protein] + Malonyl-[acyl-carrier protein] <=> 3-Oxotetradecanoyl-[acp] + CO2 + Acyl-carrier protein (R04726, EC 2.3.1.179). Catalysed by 3-oxoacyl-[acyl-carrier-protein] synthase II: fabF-2.
(22) 3-Oxotetradecanoyl-[acp] <=> (3R)-3-Hydroxytetradecanoyl-[acyl-carrier protein]. (3R)-3-Hydroxytetradecanoyl-[acyl-carrier protein] + NADP+ <=> 3-Oxotetradecanoyl-[acp] + NADPH + H+ (R04566, EC 1.1.1.100). Catalysed by 3-oxoacyl-[acyl-carrier protein] reductase: fabG-3, fabG-2.
(23) (3R)-3-Hydroxytetradecanoyl-[acyl-carrier protein] <=> trans-Tetradec-2-enoyl-[acp]. (3R)-3-Hydroxytetradecanoyl-[acyl-carrier protein] <=> trans-Tetradec-2-enoyl-[acp] + H2O (R04568, EC 4.2.1.59). Catalysed by 3-hydroxyacyl-[acyl-carrier-protein] dehydratase: fabZ.
(24) trans-Tetradec-2-enoyl-[acp] <=> Tetradecanoyl-[acp]. Tetradecanoyl-[acp] + NAD+ <=> trans-Tetradec-2-enoyl-[acp] + NADH + H+ (R04966, EC 1.3.1.9). Catalysed by enoyl-[acyl-carrier protein] reductase I: fabI. Alternatively: Tetradecanoyl-[acp] + NADP+ <=> trans-Tetradec-2-enoyl-[acp] + NADPH + H+ (R04967, EC 1.3.1.10). Catalysed by enoyl-[acyl-carrier protein] reductase I: fabI.
(25) Tetradecanoyl-[acp] + Malonyl-[acyl-carrier protein] => 3-Oxohexadecanoyl-[acp]. Tetradecanoyl-[acp] + Malonyl-[acyl-carrier protein] <=> 3-Oxohexadecanoyl-[acp] + CO2 + Acyl-carrier protein (R04968, EC 2.3.1.179). Catalysed by 3-oxoacyl-[acyl-carrier-protein] synthase II: fabF-2.
(26) 3-Oxohexadecanoyl-[acp] <=> (3R)-3-Hydroxypalmitoyl-[acyl-carrier protein]. (3R)-3-Hydroxypalmitoyl-[acyl-carrier protein] + NADP+ <=> 3-Oxohexadecanoyl-[acp] + NADPH + H+ (R04543, EC 1.1.1.100). Catalysed by 3-oxoacyl-[acyl-carrier protein] reductase: fabG-3, fabG-2.
(27) (3R)-3-Hydroxypalmitoyl-[acyl-carrier protein] <=> trans-Hexadec-2-enoyl-[acp]. (3R)-3-Hydroxypalmitoyl-[acyl-carrier protein] <=> trans-Hexadec-2-enoyl-[acp] + H2O (R04544, EC 4.2.1.59). Catalysed by 3-hydroxyacyl-[acyl-carrier-protein] dehydratase: fabZ.
(28) trans-Hexadec-2-enoyl-[acp] <=> Hexadecanoyl-[acp]. Hexadecanoyl-[acp] + NAD+ <=> trans-Hexadec-2-enoyl-[acp] + NADH + H+ (R04969, EC 1.3.1.9). Catalysed by enoyl-[acyl-carrier protein] reductase I: fabI. Alternatively: Hexadecanoyl-[acp] + NADP+ <=> trans-Hexadec-2-enoyl-[acp] + NADPH + H+ (R04970, EC 1.3.1.10). Catalysed by enoyl-[acyl-carrier protein] reductase I: fabI.

## Reaction sequence 2 (genes listed for only part of it)
(1) Acetyl-CoA <=> Malonyl-CoA. ATP + Acetyl-CoA + HCO3- <=> ADP + Orthophosphate + Malonyl-CoA (R00742, EC 6.4.1.2). Catalysed by acetyl-CoA carboxylase, biotin carboxylase subunit: accC (Gbem_1562); acetyl-CoA carboxylase carboxyl transferase subunit alpha: accA (Gbem_3091); acetyl-CoA carboxylase carboxyl transferase subunit beta: accD (Gbem_3349); acetyl-CoA carboxylase biotin carboxyl carrier protein: accB (Gbem_1561).
(2) Malonyl-CoA => Malonyl-[acyl-carrier protein]. Malonyl-CoA + Acyl-carrier protein <=> CoA + Malonyl-[acyl-carrier protein] (R01626, EC 2.3.1.39). Catalysed by [acyl-carrier-protein] S-malonyltransferase: fabD (Gbem_3107).
(3) From the substrate of step 1: Acetyl-CoA => Acetyl-[acyl-carrier protein]. Reaction R01624. No gene is listed for this step.
(4) Acetyl-[acyl-carrier protein] + Malonyl-[acyl-carrier protein] => Acetoacetyl-[acp]. Reaction R04355 (fabF-2), as in step 1 of reaction sequence 1.
  Alternative to steps 3-4: Acetyl-CoA + Malonyl-[acyl-carrier protein] => Acetoacetyl-[acp]. Acetyl-CoA + Malonyl-[acyl-carrier protein] <=> Acetoacetyl-[acp] + CoA + CO2 (R10707, EC 2.3.1.180). Catalysed by 3-oxoacyl-[acyl-carrier-protein] synthase III: fabH-2 (Gbem_3108), fabH-1 (Gbem_3995).

## Further reactions
  Hexadecanoic acid => Palmitoyl-CoA. ATP + Hexadecanoic acid + CoA <=> AMP + Palmitoyl-CoA + Diphosphate (R01280, EC 6.2.1.3). Catalysed by long-chain-fatty-acid---CoA ligase: Gbem_2125, Gbem_2216.
  Acyl-[acyl-carrier protein] + Malonyl-[acyl-carrier protein] => 3-Oxoacyl-[acyl-carrier protein]. Acyl-[acyl-carrier protein] + Malonyl-[acyl-carrier protein] <=> 3-Oxoacyl-[acyl-carrier protein] + CO2 + Acyl-carrier protein (R02768, EC 2.3.1.179). Catalysed by 3-oxoacyl-[acyl-carrier-protein] synthase II: fabF-2.
  3-Oxoacyl-[acyl-carrier protein] <=> (3R)-3-Hydroxyacyl-[acyl-carrier protein]. (3R)-3-Hydroxyacyl-[acyl-carrier protein] + NADP+ <=> 3-Oxoacyl-[acyl-carrier protein] + NADPH + H+ (R02767, EC 1.1.1.100). Catalysed by 3-oxoacyl-[acyl-carrier protein] reductase: fabG-3, fabG-2.
  (3R)-3-Hydroxyacyl-[acyl-carrier protein] <=> trans-2,3-Dehydroacyl-[acyl-carrier protein]. (3R)-3-Hydroxyacyl-[acyl-carrier protein] <=> trans-2,3-Dehydroacyl-[acyl-carrier protein] + H2O (R10208, EC 4.2.1.59). Catalysed by 3-hydroxyacyl-[acyl-carrier-protein] dehydratase: fabZ.
  trans-2,3-Dehydroacyl-[acyl-carrier protein] <=> Acyl-[acyl-carrier protein]. Acyl-[acyl-carrier protein] + NAD+ <=> trans-2,3-Dehydroacyl-[acyl-carrier protein] + NADH + H+ (R01403, EC 1.3.1.9). Catalysed by enoyl-[acyl-carrier protein] reductase I: fabI.
  trans-2,3-Dehydroacyl-[acyl-carrier protein] <=> Acyl-[acyl-carrier protein]. Acyl-[acyl-carrier protein] + NADP+ <=> trans-2,3-Dehydroacyl-[acyl-carrier protein] + NADPH + H+ (R01404, EC 1.3.1.10). Catalysed by enoyl-[acyl-carrier protein] reductase I: fabI.
  Hexadecanoyl-[acp] + Malonyl-[acyl-carrier protein] => 3-Oxostearoyl-[acp]. Hexadecanoyl-[acp] + Malonyl-[acyl-carrier protein] <=> 3-Oxostearoyl-[acp] + Acyl-carrier protein + CO2 (R07762, EC 2.3.1.179). Catalysed by 3-oxoacyl-[acyl-carrier-protein] synthase II: fabF-2.
  3-Oxostearoyl-[acp] <=> (3R)-3-Hydroxyoctadecanoyl-[acyl-carrier protein]. 3-Oxostearoyl-[acp] + NADPH + H+ <=> (3R)-3-Hydroxyoctadecanoyl-[acyl-carrier protein] + NADP+ (R07763, EC 1.1.1.100). Catalysed by 3-oxoacyl-[acyl-carrier protein] reductase: fabG-3, fabG-2.
  (3R)-3-Hydroxyoctadecanoyl-[acyl-carrier protein] <=> (2E)-Octadecenoyl-[acp]. (3R)-3-Hydroxyoctadecanoyl-[acyl-carrier protein] <=> (2E)-Octadecenoyl-[acp] + H2O (R07764, EC 2.3.1.-, 4.2.1.-). Catalysed by 3-hydroxyacyl-[acyl-carrier-protein] dehydratase: fabZ.
  (2E)-Octadecenoyl-[acp] <=> Octadecanoyl-[acyl-carrier protein]. (2E)-Octadecenoyl-[acp] + NADH + H+ <=> Octadecanoyl-[acyl-carrier protein] + NAD+ (R07765, EC 1.3.1.9). Catalysed by enoyl-[acyl-carrier protein] reductase I: fabI.
  Long-chain fatty acid => Long-chain acyl-CoA. ATP + Long-chain fatty acid + CoA <=> AMP + Diphosphate + Long-chain acyl-CoA (R00390, EC 6.2.1.3). Catalysed by long-chain-fatty-acid---CoA ligase: Gbem_2125, Gbem_2216.

## Other genes on the map
  acpP-5 (Gbem_0547): acyl carrier protein [K02078]
  acpP-2 (Gbem_3105): acyl carrier protein [K02078]

The pathway described above: Fatty acid biosynthesis - Citrifermentans bemidjiense
KEGG pathway gbm00061
Class: Metabolism > Lipid metabolism

## Modules complete in this genome
  beta-Oxidation, acyl-CoA synthesis (M00086)
  Fatty acid biosynthesis, initiation (M00082)
  Fatty acid biosynthesis, elongation (M00083)
